Tricarboxylic acid cycle in Myotis lucifugus

Class: Carbohydrate metabolism. Proteins placed by automatic annotation (unreviewed entries).

Sub-pathway: isocitrate from oxaloacetate
Step 1 of 2: citrate synthase (unknown stereospecificity) (EC 2.3.3.16); citrate (Si)-synthase (EC 2.3.3.1). Genes: CS (G1P7M4)
  oxaloacetate + acetyl-CoA + H2O = citrate + CoA + H(+) [RHEA:16845]
Step 2 of 2: aconitate hydratase (EC 4.2.1.3). Genes: ACO2 (G1NXY1)
  citrate = D-threo-isocitrate [RHEA:10336]

Sub-pathway: succinyl-CoA from 2-oxoglutarate (dehydrogenase route)
Step 1 of 1: dihydrolipoyllysine-residue succinyltransferase (EC 2.3.1.61). Genes: DLST (G1P5U3)
  N(6)-[(R)-dihydrolipoyl]-L-lysyl-[protein] + succinyl-CoA = N(6)-[(R)-S(8)-succinyldihydrolipoyl]-L-lysyl-[protein] + CoA [RHEA:15213]

Sub-pathway: succinate from succinyl-CoA (ligase route)
Step 1 of 1: succinate--CoA ligase (ADP-forming) (EC 6.2.1.5); succinate--CoA ligase (GDP-forming) (EC 6.2.1.4). Genes: SUCLG1 (G1PKE7)
  succinate + ATP + CoA = succinyl-CoA + ADP + phosphate [RHEA:17661]
  GTP + succinate + CoA = succinyl-CoA + GDP + phosphate [RHEA:22120]
Step 1 of 1: succinate--CoA ligase (GDP-forming) (EC 6.2.1.4). Genes: SUCLG2 (G1PWJ1)
  GTP + succinate + CoA = succinyl-CoA + GDP + phosphate [RHEA:22120]

Sub-pathway: fumarate from succinate (eukaryal route)
Step 1 of 1: succinate dehydrogenase (EC 1.3.5.1). Genes: ENSMLUG00000025219.1 (G1Q784)
  a quinone + succinate = fumarate + a quinol [RHEA:40523]
  (R)-malate + a quinone = enol-oxaloacetate + a quinol [RHEA:79827]
  (S)-malate + a quinone = enol-oxaloacetate + a quinol [RHEA:79831]
Step 1 of 1: succinate dehydrogenase (EC 1.3.5.1). Genes: SDHA (G1PVW0)
  a quinone + succinate = fumarate + a quinol [RHEA:40523]
  (R)-malate + a quinone = enol-oxaloacetate + a quinol [RHEA:79827]
  (S)-malate + a quinone = enol-oxaloacetate + a quinol [RHEA:79831]
  a ubiquinone + succinate = a ubiquinol + fumarate [RHEA:13713]

Sub-pathway: (S)-malate from fumarate
Step 1 of 1: fumarate hydratase (EC 4.2.1.2). Genes: FH (G1NWV0), LOC102425029 (G1Q6I3)
  (S)-malate = fumarate + H2O [RHEA:12460]

Not placed at a step:
Other members. Genes: LOC102433653 (G1NSD2), ENSMLUG00000005009.2 (G1P3R6)
